# Photosynthesis > calvin cycle > ribulose-1,5-bisphosphat carboxylase/oxygenase (RuBisCo) activity > RuBisCo regulation > ATP-dependent activase (RCA)

Organism: Malus domestica
Source: MapMan bin assignment (PLAZA 5.0)

Genes assigned to this bin (5):
- MD03G1086300
- MD04G1134100
- MD01G1137900
- MD11G1095300
- MD07G1202200

Identifier: 1.2.1.3.2
Parent bin: Photosynthesis > calvin cycle > ribulose-1,5-bisphosphat carboxylase/oxygenase (RuBisCo) activity > RuBisCo regulation
